MapMan bin: Amino acid metabolism > amino acid racemization > PLP-dependent serine racemase
Species: Tarenaya hassleriana
Database: MapMan bin assignment (PLAZA 5.0)
Identifier: 4.3.1
Parent bin: Amino acid metabolism > amino acid racemization

Genes assigned to this bin (1):
- THA.LOC104806384
